Organism: Ploceus nigricollis. Proteins placed by automatic annotation (unreviewed entries).

Sub-pathway: D-fructose 6-phosphate from N-acetylneuraminate
Step 4 of 5: N-acetylglucosamine-6-phosphate deacetylase (EC 3.5.1.25). Genes: Amdhd2 (PLONIG_R05428, A0A7L0Y6K2)
  N-acetyl-D-glucosamine 6-phosphate + H2O = D-glucosamine 6-phosphate + acetate [RHEA:22936]

Pathway: N-acetylneuraminate degradation (amino-sugar metabolism) in Ploceus nigricollis.
